Organism: Pisum sativum
Source: MapMan bin assignment (PLAZA 5.0)

Subgroup 1 (4):
Psat1g034160 Psat4g197160 Psat5g018400 Psat7g005800

Regulatory protein (4):
Psat6g134520, Psat6g049720, Psat7g056840, Psat7g099920

MapMan bin: RNA processing > RNA 3'-end processing > mRNA polyadenylation > poly(A) RNA polymerase activity
Identifier: 16.3.1.1
Parent bin: RNA processing > RNA 3'-end processing > mRNA polyadenylation
Child terms with annotated genes: RNA processing > RNA 3'-end processing > mRNA polyadenylation > poly(A) RNA polymerase activity > poly(A) RNA polymerase (4); RNA processing > RNA 3'-end processing > mRNA polyadenylation > poly(A) RNA polymerase activity > poly(A) RNA polymerase regulatory protein (4)
